MapMan bin: Cell wall organisation > pectin > rhamnogalacturonan I > modification and degradation > rhamnogalacturonan-I O-acetyltransferase (TBL)
Species: Magnolia biondii
Database: MapMan bin assignment (PLAZA 5.0)
Identifier: 21.3.2.2.2
Parent bin: Cell wall organisation > pectin > rhamnogalacturonan I > modification and degradation

Genes assigned to this bin (2):
- MBI17_g36353_MAGBIO
- MBI19_g17599_MAGBIO
